Lipopolysaccharide biosynthesis in Rickettsia argasii T170-B

Class: Bacterial outer membrane biogenesis. Proteins placed by automatic annotation (unreviewed entries).

Member: 3-deoxy-8-phosphooctulonate synthase (EC 2.5.1.55). Genes: kdsA (RAT170B_1447, A0A0F3RDI0)
  D-arabinose 5-phosphate + phosphoenolpyruvate + H2O = 3-deoxy-alpha-D-manno-2-octulosonate-8-phosphate + phosphate [RHEA:14053]
